Pyridoxine 5'-phosphate biosynthesis in Aurantiacibacter luteus

Class: Cofactor biosynthesis. Proteins placed by automatic annotation (unreviewed entries).

Sub-pathway: pyridoxine 5'-phosphate from D-erythrose 4-phosphate
Step 4 of 5: 4-hydroxythreonine-4-phosphate dehydrogenase (EC 1.1.1.262). Genes: pdxA (AAW00_01030, A0A0G9N0N8)
  4-(phosphooxy)-L-threonine + NAD(+) = 3-amino-2-oxopropyl phosphate + CO2 + NADH [RHEA:32275]
Step 5 of 5: pyridoxine 5'-phosphate synthase (EC 2.6.99.2). Genes: pdxJ (AAW00_00515, A0A0G9MWB7)
  3-amino-2-oxopropyl phosphate + 1-deoxy-D-xylulose 5-phosphate = pyridoxine 5'-phosphate + phosphate + 2 H2O + H(+) [RHEA:15265]
